Protoporphyrin-IX biosynthesis in Seongchinamella sediminis

Class: Porphyrin-containing compound metabolism. Proteins placed by automatic annotation (unreviewed entries).

Sub-pathway: 5-aminolevulinate from L-glutamyl-tRNA(Glu)
Step 1 of 2: glutamyl-tRNA reductase (EC 1.2.1.70). Genes: hemA (DWB85_12780, A0A3L7DZ81)
  (S)-4-amino-5-oxopentanoate + tRNA(Glu) + NADP(+) = L-glutamyl-tRNA(Glu) + NADPH + H(+) [RHEA:12344]
Step 2 of 2: glutamate-1-semialdehyde 2,1-aminomutase (EC 5.4.3.8). Genes: hemL (DWB85_13660, A0A3L7DX19)
  (S)-4-amino-5-oxopentanoate = 5-aminolevulinate [RHEA:14265]

Sub-pathway: coproporphyrinogen-III from 5-aminolevulinate
Step 1 of 4: porphobilinogen synthase (EC 4.2.1.24). Genes: hemB (DWB85_13665, A0A3L7DYQ9)
  2 5-aminolevulinate = porphobilinogen + 2 H2O + H(+) [RHEA:24064]
Step 2 of 4: hydroxymethylbilane synthase (EC 2.5.1.61). Genes: hemC (DWB85_14760, A0A3L7DUB1)
  4 porphobilinogen + H2O = hydroxymethylbilane + 4 NH4(+) [RHEA:13185]
Step 3 of 4: uroporphyrinogen-III synthase (EC 4.2.1.75). Genes: DWB85_14755 (A0A3L7DXJ0)
  hydroxymethylbilane = uroporphyrinogen III + H2O [RHEA:18965]
Step 4 of 4: uroporphyrinogen decarboxylase (EC 4.1.1.37). Genes: hemE (DWB85_02705, A0A3L7E2Z1)
  uroporphyrinogen III + 4 H(+) = coproporphyrinogen III + 4 CO2 [RHEA:19865]

Sub-pathway: protoporphyrinogen-IX from coproporphyrinogen-III (AdoMet route)
Step 1 of 1: coproporphyrinogen dehydrogenase (EC 1.3.98.3). Genes: hemN (DWB85_11985, A0A3L7DV78)
  coproporphyrinogen III + 2 S-adenosyl-L-methionine = protoporphyrinogen IX + 2 5'-deoxyadenosine + 2 L-methionine + 2 CO2 [RHEA:15425]

Sub-pathway: protoporphyrinogen-IX from coproporphyrinogen-III (O2 route)
Step 1 of 1: coproporphyrinogen oxidase (EC 1.3.3.3). Genes: hemF (DWB85_09145, A0A3L7E1S3)
  coproporphyrinogen III + O2 + 2 H(+) = protoporphyrinogen IX + 2 CO2 + 2 H2O [RHEA:18257]

Sub-pathway: protoporphyrin-IX from protoporphyrinogen-IX
Step 1 of 1. Genes: DWB85_13655 (A0A3L7DX34)
  protoporphyrinogen IX + 3 A = protoporphyrin IX + 3 AH2 [RHEA:62000]
